EMBL GEMs Ensifer aridi TW10: Nucleotides and nucleic acids
Organism: Ensifer aridi TW10
6 reactions and 6 genes.
The model file names no subsystems; reactions are grouped by the subsystem or pathway that their identifiers have in BiGG, VMH, KEGG or MetaCyc, so a group may be only a fragment of its pathway.

1. 3  nucleotidase  3  AMP, EC 3.1.3.6
   H2O + 3'-AMP → Adenosine + Phosphate  (cytosol)
   Genes: WP_026614137.1

2. 3  nucleotidase  3  UMP, EC 3.1.3.6
   H2O + 3'-UMP → Phosphate + Uridine  (cytosol)
   Genes: WP_026614137.1

3. 3  nucleotidase  3  cMP, EC 3.1.3.6
   H2O + 3'-cmp → Cytidine + Phosphate  (cytosol)
   Genes: WP_026614137.1

4. 3  nucleotidase  guanosine 3  phosphate, EC 3.1.3.6
   H2O + 3'-GMP → Guanosine + Phosphate  (cytosol)
   Genes: WP_026614137.1

5. Phosphoribosylformylglycinamidine synthase, EC 6.3.5.3
   ATP + N2-Formyl-N1-(5-phospho-D-ribosyl)glycinamide + L-Glutamine + H2O → ADP + 2-(Formamido)-N1-(5-phospho-D-ribosyl)acetamidine + L-Glutamate + 2 H+ + Phosphate  (cytosol)
   Genes: WP_003531405.1 and WP_026613995.1 and WP_026613999.1

6. Uricase, EC 1.7.3.3
   2 H2O + O2 + Urate → Allantoin + CO2 + Hydrogen peroxide  (cytosol)
   Genes: WP_026618019.1 or WP_026618021.1